ADP-L-glycero-beta-D-manno-heptose biosynthesis in Helicobacter equorum

Class: Nucleotide-sugar biosynthesis. Proteins placed by automatic annotation (unreviewed entries).

Sub-pathway: ADP-L-glycero-beta-D-manno-heptose from D-glycero-beta-D-manno-heptose 7-phosphate
Step 1 of 4: D-glycero-beta-D-manno-heptose-7-phosphate kinase (EC 2.7.1.167); D-glycero-beta-D-manno-heptose 1-phosphate adenylyltransferase (EC 2.7.7.70). Genes: hldE (CQA54_04870, A0A3D8IPX9)
  D-glycero-beta-D-manno-heptose 7-phosphate + ATP = D-glycero-beta-D-manno-heptose 1,7-bisphosphate + ADP + H(+) [RHEA:27473]
  D-glycero-beta-D-manno-heptose 1-phosphate + ATP + H(+) = ADP-D-glycero-beta-D-manno-heptose + diphosphate [RHEA:27465]
